Organism: Chroicocephalus maculipennis. Proteins placed by automatic annotation (unreviewed entries).

Sub-pathway: pyridoxal 5'-phosphate from pyridoxal
Step 1 of 1: pyridoxal kinase (EC 2.7.1.35). Genes: Pdxk (CHRMAC_R03877, A0A7K5NDR1)
  pyridoxal + ATP = pyridoxal 5'-phosphate + ADP + H(+) [RHEA:10224]
  pyridoxamine + ATP = pyridoxamine 5'-phosphate + ADP + H(+) [RHEA:25104]
  pyridoxine + ATP = pyridoxine 5'-phosphate + ADP + H(+) [RHEA:25108]

Not placed at a step:
Other members. Genes: Pnpo (CHRMAC_R05492, A0A7K5P2Y2)

Pathway: pyridoxal 5'-phosphate salvage (cofactor metabolism) in Chroicocephalus maculipennis.
